# CCZ1
Organism: Homo sapiens
Evidence: text mining, prediction, high-throughput screens or automatic expansion of pathway diagrams; not curated as such by hand
Identifier: P86791
Protein name: Vacuolar fusion protein CCZ1 homolog

Text-mined or predicted regulation:
1. Transcription factors without a cited paper, each regulates transcription of CCZ1: CEBPA, CTCF, ETS1, FOS [PAZAR, DoRothEA confidence D]